Pathway: Biosynthesis of various plant secondary metabolites - Fluviibacter phosphoraccumulans
KEGG pathway fpho00999
Organism: Fluviibacter phosphoraccumulans (Prokaryotes > Bacteria > Betaproteobacteria > Fluviibacter)
The steps and any description are KEGG's general ones. This genome's genes are matched to them by orthology.
Only part of this genome's gene assignments is listed here.
Class: Metabolism > Biosynthesis of other secondary metabolites

[Reactions]
  L-Methionine => S-Adenosyl-L-methionine. Orthophosphate + Diphosphate + S-Adenosyl-L-methionine <=> ATP + L-Methionine + H2O (R00177, EC 2.5.1.6). Catalysed by S-adenosylmethionine synthetase: metK (SHINM1_021640).
  3-Dehydroshikimate => 3,5-Dehydroshikimate. 3-Dehydroshikimate + NADP+ <=> 3,5-Dehydroshikimate + NADPH + H+ (R12885, EC 1.1.1.25). Catalysed by shikimate dehydrogenase: aroE (SHINM1_022240).
